One subsystem of Paraburkholderia_fungorum_MAG_01_testmultiplegenomes (TheMEMOLab/SalmonMicrobialGenomeAtlas_SMGA), a genome-scale metabolic model of Paraburkholderia fungorum: 16 reactions and 19 genes.

1. aldehyde dehydrogenase (aminoacetaldehyde, nad[c])
   Aminoacetaldehyde + Water + Nicotinamide adenine dinucleotide <-> Glycine + 2 proton + Nicotinamide adenine dinucleotide - reduced  (cytosol)
   Genes: Paraburkholderia_fungorum_MAG_01__testmultiplegenomes.RAST.CDS.1016 or Paraburkholderia_fungorum_MAG_01__testmultiplegenomes.RAST.CDS.2208 or Paraburkholderia_fungorum_MAG_01__testmultiplegenomes.RAST.CDS.1442 or Paraburkholderia_fungorum_MAG_01__testmultiplegenomes.RAST.CDS.1515 or Paraburkholderia_fungorum_MAG_01__testmultiplegenomes.RAST.CDS.780 or Paraburkholderia_fungorum_MAG_01__testmultiplegenomes.RAST.CDS.1228

2. acetaldehyde dehydrogenase (acetylating), EC 1.2.1.10
   Acetaldehyde + Coenzyme A + Nicotinamide adenine dinucleotide <-> Acetyl-CoA + proton + Nicotinamide adenine dinucleotide - reduced  (cytosol)
   Genes: Paraburkholderia_fungorum_MAG_01__testmultiplegenomes.RAST.CDS.1833

3. Acetyl-CoA:carbon-dioxide ligase (ADP-forming)
   Acetyl-CoA + Carboxybiotin-carboxyl-carrier protein -> Holocarboxylase (biotin covalent bound to Lys residue of apoC) + Malonyl-CoA  (cytosol)
   Genes: Paraburkholderia_fungorum_MAG_01__testmultiplegenomes.RAST.CDS.1935

4. acylphosphatase (2), EC 3.6.1.7
   Acetyl phosphate + Water -> Acetate + proton + hydrogenphosphate  (cytosol)
   Genes: Paraburkholderia_fungorum_MAG_01__testmultiplegenomes.RAST.CDS.1241

5. 2-Oxogluterate synthase
   Carbon dioxide + Nicotinamide adenine dinucleotide - reduced + Succinyl-CoA -> 2-Oxoglutarate + Coenzyme A + Nicotinamide adenine dinucleotide  (cytosol)

6. alcohol dehydrogenase (glycerol), EC 1.1.1.21, 1.1.1.72
   D-Glyceraldehyde + proton + Nicotinamide adenine dinucleotide - reduced <-> Glycerol + Nicotinamide adenine dinucleotide  (cytosol)
   Genes: Paraburkholderia_fungorum_MAG_01__testmultiplegenomes.RAST.CDS.1833

7. Alcohol Dehydrogenase (D-Lactaldehyde)
   (R)-lactaldehyde + Nicotinamide adenine dinucleotide -> proton + methylglyoxal + Nicotinamide adenine dinucleotide - reduced  (cytosol)
   Genes: Paraburkholderia_fungorum_MAG_01__testmultiplegenomes.RAST.CDS.508 or Paraburkholderia_fungorum_MAG_01__testmultiplegenomes.RAST.CDS.508

8. Lactoylglutathione Lyase, EC 4.4.1.5
   Reduced glutathione + methylglyoxal -> (R)-S-lactoylglutathionate(1-)  (cytosol)
   Genes: Paraburkholderia_fungorum_MAG_01__testmultiplegenomes.RAST.CDS.1069

9. Hydroxyacylglutathione Hydrolase, EC 3.1.2.6
   Water + (R)-S-lactoylglutathionate(1-) -> Reduced glutathione + proton + D-lactate  (cytosol)
   Genes: Paraburkholderia_fungorum_MAG_01__testmultiplegenomes.RAST.CDS.446

10. D-Lactate dehydrogenase irreversible
   2 Ferricytochrome c + D-lactate -> 2 Ferrocytochrome C + 2 proton + Pyruvate  (cytosol)
   Genes: Paraburkholderia_fungorum_MAG_01__testmultiplegenomes.RAST.CDS.2000

11. pyruvate formate lyase, EC 2.3.1.54
   Coenzyme A + Pyruvate -> Acetyl-CoA + Formate  (cytosol)

12. alcohol dehydrogenase Propanal
   proton + Nicotinamide adenine dinucleotide - reduced + Propanal <-> Nicotinamide adenine dinucleotide + 1-Propanol  (cytosol)
   Genes: Paraburkholderia_fungorum_MAG_01__testmultiplegenomes.RAST.CDS.1833

13. Dihydroxyacetone phosphotransferase, EC 2.7.1.121
   glycerone + Phosphoenolpyruvate -> Dihydroxyacetone phosphate + Pyruvate  (cytosol)
   Genes: Paraburkholderia_fungorum_MAG_01__testmultiplegenomes.RAST.CDS.2381 or Paraburkholderia_fungorum_MAG_01__testmultiplegenomes.RAST.CDS.2348

14. Lactaldehyde Dehydrogenase, EC 1.2.1.22
   Water + (S)-lactaldehyde + Nicotinamide adenine dinucleotide -> 2 proton + L-lactate + Nicotinamide adenine dinucleotide - reduced  (cytosol)
   Genes: Paraburkholderia_fungorum_MAG_01__testmultiplegenomes.RAST.CDS.1786

15. Malic Enzyme (NADP), EC 1.1.1.40
   L-malate + Nicotinamide adenine dinucleotide phosphate -> Carbon dioxide + Nicotinamide adenine dinucleotide phosphate - reduced + Pyruvate  (cytosol)
   Genes: Paraburkholderia_fungorum_MAG_01__testmultiplegenomes.RAST.CDS.833 or Paraburkholderia_fungorum_MAG_01__testmultiplegenomes.RAST.CDS.2045

16. phosphoenolpyruvate carboxylase, EC 4.1.1.31
   Carbon dioxide + Water + Phosphoenolpyruvate -> proton + Oxaloacetate + hydrogenphosphate  (cytosol)
   Genes: Paraburkholderia_fungorum_MAG_01__testmultiplegenomes.RAST.CDS.774

Genes: Paraburkholderia_fungorum_MAG_01__testmultiplegenomes.RAST.CDS.1016, Paraburkholderia_fungorum_MAG_01__testmultiplegenomes.RAST.CDS.2208, Paraburkholderia_fungorum_MAG_01__testmultiplegenomes.RAST.CDS.1442, Paraburkholderia_fungorum_MAG_01__testmultiplegenomes.RAST.CDS.1515, Paraburkholderia_fungorum_MAG_01__testmultiplegenomes.RAST.CDS.780, Paraburkholderia_fungorum_MAG_01__testmultiplegenomes.RAST.CDS.1228, Paraburkholderia_fungorum_MAG_01__testmultiplegenomes.RAST.CDS.1833, Paraburkholderia_fungorum_MAG_01__testmultiplegenomes.RAST.CDS.1935, Paraburkholderia_fungorum_MAG_01__testmultiplegenomes.RAST.CDS.1241, Paraburkholderia_fungorum_MAG_01__testmultiplegenomes.RAST.CDS.508, Paraburkholderia_fungorum_MAG_01__testmultiplegenomes.RAST.CDS.2381, Paraburkholderia_fungorum_MAG_01__testmultiplegenomes.RAST.CDS.2348, Paraburkholderia_fungorum_MAG_01__testmultiplegenomes.RAST.CDS.2000, Paraburkholderia_fungorum_MAG_01__testmultiplegenomes.RAST.CDS.446, Paraburkholderia_fungorum_MAG_01__testmultiplegenomes.RAST.CDS.1786, Paraburkholderia_fungorum_MAG_01__testmultiplegenomes.RAST.CDS.1069, Paraburkholderia_fungorum_MAG_01__testmultiplegenomes.RAST.CDS.833, Paraburkholderia_fungorum_MAG_01__testmultiplegenomes.RAST.CDS.2045, Paraburkholderia_fungorum_MAG_01__testmultiplegenomes.RAST.CDS.774

Subsystem: Pyruvate metabolism